Organism: Polynucleobacter cosmopolitanus. Proteins placed by automatic annotation (unreviewed entries).

Sub-pathway: glycine from L-serine
Step 1 of 1: glycine hydroxymethyltransferase (EC 2.1.2.1). Genes: glyA (AOC33_03955, A0A229FXF3)
  (6R)-5,10-methylene-5,6,7,8-tetrahydrofolate + glycine + H2O = (6S)-5,6,7,8-tetrahydrofolate + L-serine [RHEA:15481]

Pathway: glycine biosynthesis (amino-acid biosynthesis) in Polynucleobacter cosmopolitanus.
